UMP biosynthesis via de novo pathway in Streptomyces roseochromogenus subsp. oscitans DS 12.976

Class: Pyrimidine metabolism. Proteins placed by automatic annotation (unreviewed entries).

Sub-pathway: (S)-dihydroorotate from bicarbonate
Step 1 of 3: carbamoyl-phosphate synthase (glutamine-hydrolyzing) (EC 6.3.5.5); glutaminase (EC 3.5.1.2). Genes: carA (M878_37280, V6JQL3)
  hydrogencarbonate + L-glutamine + 2 ATP + H2O = carbamoyl phosphate + L-glutamate + 2 ADP + phosphate + 2 H(+) [RHEA:18633]
  L-glutamine + H2O = L-glutamate + NH4(+) [RHEA:15889]
Step 1 of 3: carbamoyl-phosphate synthase (glutamine-hydrolyzing) (EC 6.3.5.5); carbamoyl-phosphate synthase (ammonia) (EC 6.3.4.16). Genes: carB (M878_37285, V6JNE0)
  hydrogencarbonate + L-glutamine + 2 ATP + H2O = carbamoyl phosphate + L-glutamate + 2 ADP + phosphate + 2 H(+) [RHEA:18633]
  hydrogencarbonate + NH4(+) + 2 ATP = carbamoyl phosphate + 2 ADP + phosphate + 2 H(+) [RHEA:18029]
Step 2 of 3: aspartate carbamoyltransferase (EC 2.1.3.2). Genes: pyrB (M878_37265, V6JNX0)
  carbamoyl phosphate + L-aspartate = N-carbamoyl-L-aspartate + phosphate + H(+) [RHEA:20013]
Step 3 of 3: dihydroorotase (EC 3.5.2.3). Genes: pyrC (M878_37270, V6JWZ6)
  (S)-dihydroorotate + H2O = N-carbamoyl-L-aspartate + H(+) [RHEA:24296]

Sub-pathway: orotate from (S)-dihydroorotate (quinone route)
Step 1 of 1: dihydroorotate dehydrogenase (quinone) (EC 1.3.5.2). Genes: pyrD (M878_37290, V6JNX5)
  (S)-dihydroorotate + a quinone = orotate + a quinol [RHEA:30187]

Sub-pathway: UMP from orotate
Step 1 of 2: orotate phosphoribosyltransferase (EC 2.4.2.10). Genes: pyrE (M878_20090, V6KC59), pyrE (M878_07295, V6KT50)
  orotidine 5'-phosphate + diphosphate = orotate + 5-phospho-alpha-D-ribose 1-diphosphate [RHEA:10380]
Step 2 of 2: orotidine-5'-phosphate decarboxylase (EC 4.1.1.23). Genes: pyrF (M878_37295, V6JX01)
  orotidine 5'-phosphate + H(+) = UMP + CO2 [RHEA:11596]
